EMBL GEMs Mesonia mobilis DSM 19841: Starch and sucrose metabolism
Organism: Mesonia mobilis DSM 19841
3 reactions and 3 genes.
The model file names no subsystems; reactions are grouped by the subsystem or pathway that their identifiers have in BiGG, VMH, KEGG or MetaCyc, so a group may be only a fragment of its pathway.

- H2O + Cellobiose → 2 D-Glucose in the cytosol. Beta-glucosidase (EC 3.2.1.74), encoded by IE046_RS06180.
- Maltose + Phosphate → D-Glucose + Beta D Glucose 1 phosphate in the cytosol. Maltose phosphorylase (EC 2.4.1.8), encoded by mdxK.
- H2O + Trehalose → 2 D-Glucose in the extracellular space. Alpha,alpha-trehalase (EC 3.2.1.28), encoded by treF.

Genes: IE046_RS06180, mdxK, treF